Citrate cycle (TCA cycle) in Slackia isoflavoniconvertens (metagenomic species pangenome msp_0794)
Subsystem of Gut microbiome atlas model msp_0794, a genome-scale metabolic model of Slackia isoflavoniconvertens (metagenomic species pangenome msp_0794). It holds 7 reactions.
The model file names no subsystems; reactions are grouped by the subsystem or pathway that their identifiers have in BiGG, VMH, KEGG or MetaCyc, so a group may be only a fragment of its pathway.

1. Pyruvate:carbon-dioxide ligase (ADP-forming) (rxn00250), EC 6.4.1.1
   ATP + Pyruvate + H2CO3 <=> ADP + Phosphate + Oxaloacetate + H+  (cytosol)

2. Citrate oxaloacetate-lyase ((pro-3S)-CH2COO- -> acetyl-CoA) (rxn00256), EC 2.3.3.1, 2.3.3.3, 4.1.3.7
   H2O + Acetyl-CoA + Oxaloacetate => CoA + H+ + Citrate  (cytosol)

3. citrate hydro-lyase (rxn00974), EC 4.2.1.3, 4.2.1.4
   Citrate <=> H2O + cis-Aconitate  (cytosol)

4. isocitrate hydro-lyase (rxn01388), EC 4.2.1.3
   Isocitrate <=> H2O + cis-Aconitate  (cytosol)

5. Isocitrate:NAD+ oxidoreductase (decarboxylating) (rxn00505), EC 1.1.1.41, 1.1.1.286
   NAD + Isocitrate => NADH + CO2 + 2-Oxoglutarate  (cytosol)

6. (S)-Malate hydro-lyase (rxn00799), EC 4.2.1.2
   L-Malate <=> H2O + Fumarate  (cytosol)

7. Succinate:ubiquinone oxidoreductase (rxn06109), EC 1.3.5.1
   Succinate + Q <=> Fumarate + QH2  (cytosol)